Organism: Sulfuricurvum kujiense DSM 16994, genome GCF_000183725.1 (Campylobacterota); 1 of 12 orthologous groups of one pathway present.

- TadD, Flp/Tad pilus assembly pilotin TadD, contains TPR repeats (COG5010): SULKU_RS08765 (WP_013460604.1, 418 aa)
Not found in this genome: CpaA (COG4960), CpaB (COG3745), CpaC (COG4964), CpaE (COG4963), CpaF (COG4962), Flp (COG3847), RcpB (COG6008), TadB (COG4965), TadC (COG2064), TadE (COG4961), TadF (COG6007)

Pathway or system: Flp/Tad pili.
